A KEGG organism pathway
Organism: Pseudomonas anuradhapurensis (Prokaryotes > Bacteria > other Gammaproteobacteria > Pseudomonas)
Genes are placed on KEGG's reference pathway by orthology. The organism may not use every step.

## Reaction sequence 1
Step 1: GTP => Formamidopyrimidine nucleoside triphosphate. GTP + H2O <=> Formamidopyrimidine nucleoside triphosphate (R00428, EC 3.5.4.16). Catalysed by GTP cyclohydrolase IA: folE (HU763_003845), folE (HU763_007285); GTP cyclohydrolase IB: HU763_024405.
Step 2: Formamidopyrimidine nucleoside triphosphate => 2,5-Diaminopyrimidine nucleoside triphosphate. Formamidopyrimidine nucleoside triphosphate + H2O <=> 2,5-Diaminopyrimidine nucleoside triphosphate + Formate (R05046, EC 3.5.4.16). Catalysed by GTP cyclohydrolase IA: folE; GTP cyclohydrolase IB: HU763_024405.
Step 3: 2,5-Diaminopyrimidine nucleoside triphosphate <=> 2,5-Diamino-6-(5'-triphosphoryl-3',4'-trihydroxy-2'-oxopentyl)-amino-4-oxopyrimidine (R05048, EC 3.5.4.16). Catalysed by GTP cyclohydrolase IA: folE; GTP cyclohydrolase IB: HU763_024405.
Step 4: 2,5-Diamino-6-(5'-triphosphoryl-3',4'-trihydroxy-2'-oxopentyl)-amino-4-oxopyrimidine => 7,8-Dihydroneopterin 3'-triphosphate. 7,8-Dihydroneopterin 3'-triphosphate + H2O <=> 2,5-Diamino-6-(5'-triphosphoryl-3',4'-trihydroxy-2'-oxopentyl)-amino-4-oxopyrimidine (R04639, EC 3.5.4.16). Catalysed by GTP cyclohydrolase IA: folE; GTP cyclohydrolase IB: HU763_024405.
Step 5: 7,8-Dihydroneopterin 3'-triphosphate => 6-Carboxy-5,6,7,8-tetrahydropterin. 7,8-Dihydroneopterin 3'-triphosphate + H2O <=> 6-Carboxy-5,6,7,8-tetrahydropterin + Acetaldehyde + Triphosphate (R09959, EC 4.1.2.50). Catalysed by 6-pyruvoyltetrahydropterin/6-carboxytetrahydropterin synthase: queD (HU763_009615).
Step 6: 6-Carboxy-5,6,7,8-tetrahydropterin => 7-Carboxy-7-carbaguanine. 6-Carboxy-5,6,7,8-tetrahydropterin <=> 7-Carboxy-7-carbaguanine + Ammonia (R10002, EC 4.3.99.3). Catalysed by 7-carboxy-7-deazaguanine synthase: queE (HU763_018185).
Step 7: 7-Carboxy-7-carbaguanine => 7-Cyano-7-carbaguanine. 2 ATP + Ammonia + 7-Carboxy-7-carbaguanine <=> 2 AMP + 2 Diphosphate + 7-Cyano-7-carbaguanine (R09978, EC 6.3.4.20). Catalysed by 7-cyano-7-deazaguanine synthase: queC (HU763_018180).
Step 8: 7-Cyano-7-carbaguanine => 7-Aminomethyl-7-carbaguanine. 7-Aminomethyl-7-carbaguanine + 2 NADP+ <=> 7-Cyano-7-carbaguanine + 2 NADPH + 2 H+ (R07605, EC 1.7.1.13). Catalysed by 7-cyano-7-deazaguanine reductase: queF (HU763_008785).

## Reaction sequence 2
Step 1: GTP => (8S)-3',8-Cyclo-7,8-dihydroguanosine 5'-triphosphate. GTP + S-Adenosyl-L-methionine + Reduced acceptor <=> (8S)-3',8-Cyclo-7,8-dihydroguanosine 5'-triphosphate + 5'-Deoxyadenosine + L-Methionine + Acceptor (R09394, EC 4.1.99.22). Catalysed by GTP 3',8-cyclase: HU763_007755, moaA (HU763_018005).
Step 2: (8S)-3',8-Cyclo-7,8-dihydroguanosine 5'-triphosphate => Precursor Z. (8S)-3',8-Cyclo-7,8-dihydroguanosine 5'-triphosphate + H2O <=> Precursor Z + Diphosphate (R11372, EC 4.6.1.17). Catalysed by cyclic pyranopterin monophosphate synthase: moaC (HU763_020290).
Step 3: Precursor Z => Molybdopterin. Precursor Z + 2 Thiocarboxy-[sulfur-carrier protein] <=> Molybdopterin + 2 Sulfur-carrier protein (R09395, EC 2.8.1.12). Catalysed by molybdopterin synthase catalytic subunit: moaE (HU763_020280).
Step 4: Molybdopterin => Adenylated molybdopterin. ATP + Molybdopterin <=> Diphosphate + Adenylated molybdopterin (R09726, EC 2.7.7.75). Catalysed by molybdopterin adenylyltransferase: moaB (HU763_008600), moaB (HU763_018015).
Step 5: Adenylated molybdopterin => Molybdoenzyme molybdenum cofactor. Adenylated molybdopterin + Molybdate <=> Molybdoenzyme molybdenum cofactor + AMP + H2O (R09735, EC 2.10.1.1). Catalysed by molybdopterin molybdotransferase: HU763_008605.

## Reaction sequence 3 (genes listed for only part of it)
Step 1: GTP => Formamidopyrimidine nucleoside triphosphate. Reaction R00428 (folE, HU763_024405), as in step 1 of reaction sequence 1.
Step 2: Formamidopyrimidine nucleoside triphosphate => 2,5-Diaminopyrimidine nucleoside triphosphate. Reaction R05046 (folE, HU763_024405), as in step 2 of reaction sequence 1.
Step 3: 2,5-Diaminopyrimidine nucleoside triphosphate => 2,5-Diamino-6-(5'-triphosphoryl-3',4'-trihydroxy-2'-oxopentyl)-amino-4-oxopyrimidine. Reaction R05048 (folE, HU763_024405), as in step 3 of reaction sequence 1.
Step 4: 2,5-Diamino-6-(5'-triphosphoryl-3',4'-trihydroxy-2'-oxopentyl)-amino-4-oxopyrimidine => 7,8-Dihydroneopterin 3'-triphosphate. Reaction R04639 (folE, HU763_024405), as in step 4 of reaction sequence 1.
Step 5: 7,8-Dihydroneopterin 3'-triphosphate => Dihydroneopterin phosphate. Reaction R04638. No gene is listed for this step.
Step 6: Dihydroneopterin phosphate => 7,8-Dihydroneopterin. Reaction R04621. No gene is listed for this step.
Step 7: 7,8-Dihydroneopterin => 6-(Hydroxymethyl)-7,8-dihydropterin. 7,8-Dihydroneopterin <=> Glycolaldehyde + 6-(Hydroxymethyl)-7,8-dihydropterin (R03504, EC 4.1.2.25). Catalysed by 7,8-dihydroneopterin aldolase/epimerase/oxygenase: folB (HU763_001900).
Step 8: 6-(Hydroxymethyl)-7,8-dihydropterin => 6-Hydroxymethyl-7,8-dihydropterin diphosphate. ATP + 6-(Hydroxymethyl)-7,8-dihydropterin <=> AMP + 6-Hydroxymethyl-7,8-dihydropterin diphosphate (R03503, EC 2.7.6.3). Catalysed by 2-amino-4-hydroxy-6-hydroxymethyldihydropteridine diphosphokinase: folK (HU763_001905), folK (HU763_020990).
Step 9: From the product of step 7: 6-(Hydroxymethyl)-7,8-dihydropterin => Dihydropteroate. 6-(Hydroxymethyl)-7,8-dihydropterin + 4-Aminobenzoate <=> Dihydropteroate + H2O (R03066, EC 2.5.1.15). Catalysed by dihydropteroate synthase: folP (HU763_021100).
Step 10: From the product of step 8: 6-Hydroxymethyl-7,8-dihydropterin diphosphate => Dihydropteroate. 6-Hydroxymethyl-7,8-dihydropterin diphosphate + 4-Aminobenzoate <=> Diphosphate + Dihydropteroate (R03067, EC 2.5.1.15). Catalysed by dihydropteroate synthase: folP.
Step 11: Dihydropteroate => Dihydrofolate. ATP + Dihydropteroate + L-Glutamate <=> ADP + Orthophosphate + Dihydrofolate (R02237, EC 6.3.2.12, 6.3.2.17). Catalysed by dihydrofolate synthase / folylpolyglutamate synthase: folC (HU763_007915).
Step 12: Dihydrofolate <=> Tetrahydrofolate. Tetrahydrofolate + NAD+ <=> Dihydrofolate + NADH + H+ (R00936, EC 1.5.1.3). Catalysed by dihydrofolate reductase: HU763_023200; dihydromonapterin reductase / dihydrofolate reductase: folM (HU763_020600). Alternatively: Tetrahydrofolate + NADP+ <=> Dihydrofolate + NADPH + H+ (R00939, EC 1.5.1.3). Catalysed by dihydrofolate reductase: HU763_023200; dihydromonapterin reductase / dihydrofolate reductase: folM.

## Further reactions
- GTP => 2,5-Diamino-6-(5-phospho-D-ribosylamino)pyrimidin-4(3H)-one. GTP + 4 H2O <=> Formate + 2,5-Diamino-6-(5-phospho-D-ribosylamino)pyrimidin-4(3H)-one + 2 Orthophosphate (R00425, EC 3.5.4.25). Catalysed by GTP cyclohydrolase II: ribA (HU763_002775); 3,4-dihydroxy 2-butanone 4-phosphate synthase / GTP cyclohydrolase II: ribB (HU763_002745), HU763_010200.
- 7,8-Dihydroneopterin 3'-triphosphate => 6-Pyruvoyltetrahydropterin. 7,8-Dihydroneopterin 3'-triphosphate <=> 6-Pyruvoyltetrahydropterin + Triphosphate (R04286, EC 4.2.3.12). Catalysed by 6-pyruvoyltetrahydropterin/6-carboxytetrahydropterin synthase: queD.
- 7,8-Dihydroneopterin => 7,8-Dihydroxanthopterin. 7,8-Dihydroneopterin + Oxygen <=> 7,8-Dihydroxanthopterin + Formate + Glycolaldehyde (R11037, EC 1.13.11.81). Catalysed by 7,8-dihydroneopterin aldolase/epimerase/oxygenase: folB.
- 7,8-Dihydroneopterin <=> 7,8-Dihydromonapterin (R11073, EC 5.1.99.8). Catalysed by 7,8-dihydroneopterin aldolase/epimerase/oxygenase: folB.
- 7,8-Dihydromonapterin => 5,6,7,8-Tetrahydromonapterin. 5,6,7,8-Tetrahydromonapterin + NADP+ <=> 7,8-Dihydromonapterin + NADPH + H+ (R11019, EC 1.5.1.50). Catalysed by dihydromonapterin reductase / dihydrofolate reductase: folM.
- Dihydrofolate <=> Folate. Dihydrofolate + NAD+ <=> Folate + NADH + H+ (R02235, EC 1.5.1.3). Catalysed by dihydrofolate reductase: HU763_023200.
- Folate => Tetrahydrofolate. Tetrahydrofolate + 2 NAD+ <=> Folate + 2 NADH + 2 H+ (R00937, EC 1.5.1.3). Catalysed by dihydrofolate reductase: HU763_023200.
- Tetrahydrofolate <=> THF-L-glutamate. ATP + Tetrahydrofolate + L-Glutamate <=> ADP + Orthophosphate + THF-L-glutamate (R00942, EC 6.3.2.17). Catalysed by dihydrofolate synthase / folylpolyglutamate synthase: folC.
- Folate => Tetrahydrofolate. Tetrahydrofolate + 2 NADP+ <=> Folate + 2 NADPH + 2 H+ (R00940, EC 1.5.1.3). Catalysed by dihydrofolate reductase: HU763_023200.
- Dihydrofolate <=> Folate. Dihydrofolate + NADP+ <=> Folate + NADPH + H+ (R02236, EC 1.5.1.3). Catalysed by dihydrofolate reductase: HU763_023200.
- Tetrahydrobiopterin => 4a-Hydroxytetrahydrobiopterin. L-Phenylalanine + Tetrahydrobiopterin + Oxygen <=> L-Tyrosine + 4a-Hydroxytetrahydrobiopterin (R07211, EC 1.14.16.1). Catalysed by phenylalanine-4-hydroxylase: phhA (HU763_017405).
- 4a-Hydroxytetrahydrobiopterin => Dihydrobiopterin. 4a-Hydroxytetrahydrobiopterin <=> Dihydrobiopterin + H2O (R04734, EC 4.2.1.96). Catalysed by 4a-hydroxytetrahydrobiopterin dehydratase: HU763_017410.
- 7,8-Dihydrobiopterin => Tetrahydrobiopterin. Tetrahydrobiopterin + NADP+ <=> 7,8-Dihydrobiopterin + NADPH + H+ (R11765, EC 1.5.1.3). Catalysed by dihydrofolate reductase: HU763_023200.
- Molybdoenzyme molybdenum cofactor => Guanylyl molybdenum cofactor. Molybdoenzyme molybdenum cofactor + GTP <=> Guanylyl molybdenum cofactor + Diphosphate (R11581, EC 2.7.7.77). Catalysed by molybdenum cofactor guanylyltransferase: mobA (HU763_013010).
- Molybdoenzyme molybdenum cofactor => Cytidylyl molybdenum cofactor. Molybdoenzyme molybdenum cofactor + CTP <=> Cytidylyl molybdenum cofactor + Diphosphate (R11582, EC 2.7.7.76). Catalysed by molybdenum cofactor cytidylyltransferase: HU763_016415.
- Chorismate => 4-Amino-4-deoxychorismate. Chorismate + L-Glutamine <=> 4-Amino-4-deoxychorismate + L-Glutamate (R01716, EC 2.6.1.85). Catalysed by para-aminobenzoate synthetase component I: pabB (HU763_009550); para-aminobenzoate synthetase: pabB (HU763_022800).
- 4-Amino-4-deoxychorismate => 4-Aminobenzoate. 4-Amino-4-deoxychorismate <=> 4-Aminobenzoate + Pyruvate (R05553, EC 4.1.3.38). Catalysed by 4-amino-4-deoxychorismate lyase: pabC (HU763_007700).
- THF-polyglutamate <=> THF-polyglutamate. ATP + THF-polyglutamate(n) + L-Glutamate <=> ADP + Orthophosphate + THF-polyglutamate(n+1) (R04241, EC 6.3.2.17). Catalysed by dihydrofolate synthase / folylpolyglutamate synthase: folC.

This pathway is Folate biosynthesis - Pseudomonas anuradhapurensis.
KEGG pathway panh00790
Class: Metabolism > Metabolism of cofactors and vitamins

## Modules complete in this genome
- Molybdenum cofactor biosynthesis, GTP => molybdenum cofactor (M00880)
- PreQ1 biosynthesis, GTP => 7-Aminomethyl-7-deazaguanine (M00988)
